Translation factors in Gardnerella vaginalis ATCC 14019

Genome GCF_000159155.2 (Actinomycetota); 10 of 21 orthologous groups present.

- TufA, Translation elongation factor EF-Tu, a GTPase (COG0050): HMPREF0421_RS02340 (WP_004112314.1, 399 aa)
- Pth, Peptidyl-tRNA hydrolase (COG0193; EC 3.1.1.29): HMPREF0421_RS03480 (WP_004111835.1, 199 aa)
  an N-acyl-L-alpha-aminoacyl-tRNA + H2O = an N-acyl-L-amino acid + a tRNA + H(+)
- PrfA, Protein chain release factor RF1 (COG0216): HMPREF0421_RS04625 (WP_009994429.1, 365 aa)
- Efp, Translation elongation factor P (EF-P)/translation initiation factor 5A (eIF-5A) (COG0231): HMPREF0421_RS03685 (WP_004111770.1, 187 aa)
- Tsf, Translation elongation factor EF-Ts (COG0264): HMPREF0421_RS03945 (WP_004117867.1, 283 aa)
- InfC, Translation initiation factor IF-3 (COG0290): HMPREF0421_RS05620 (WP_013399724.1, 244 aa)
- InfA, Translation initiation factor IF-1 (COG0361): HMPREF0421_RS06090 (WP_004105485.1, 72 aa)
- FusA, Translation elongation factor EF-G, a GTPase (COG0480): HMPREF0421_RS02335 (WP_004112311.1, 709 aa)
- InfB, Translation initiation factor IF-2, a GTPase (COG0532): HMPREF0421_RS01690 (WP_226988345.1, 610 aa)
- PrfB, Protein chain release factor PrfB (COG1186): HMPREF0421_RS04555 (WP_004120869.1, 380 aa)
Not found in this genome: SUI1 (COG0023), SUI2 (COG1093), GCD2 (COG1184), eRF1 (COG1503), GCD7 (COG1601), TIF6 (COG1976), EFB1 (COG2092), SelB (COG3276), PrfC (COG4108), TEF1 (COG5256), GCD11 (COG5257)
